Organism: Oryza glumaepatula
Source: PlantRegMap (part 2 of 2)
Method: promoter scan with the factor's binding motif, no further support

Genes with the motif in their promoter, continued:
OGLUM05G12360, OGLUM05G12380, OGLUM05G12440, OGLUM05G12480, OGLUM05G12500, OGLUM05G12580, OGLUM05G12870, OGLUM05G13000, OGLUM05G13150, OGLUM05G13170, OGLUM05G13190, OGLUM05G13220, OGLUM05G13240, OGLUM05G13290, OGLUM05G13320, OGLUM05G13390, OGLUM05G13430, OGLUM05G13560, OGLUM05G13660, OGLUM05G13670, OGLUM05G13760, OGLUM05G13790, OGLUM05G13870, OGLUM05G13890, OGLUM05G13910,
OGLUM05G13990, OGLUM05G14300, OGLUM05G14310, OGLUM05G14410, OGLUM05G14510, OGLUM05G14640, OGLUM05G15020, OGLUM05G15330, OGLUM05G15350, OGLUM05G15360, OGLUM05G15410, OGLUM05G15670, OGLUM05G15740, OGLUM05G15790, OGLUM05G15890, OGLUM05G15950, OGLUM05G16210, OGLUM05G16220, OGLUM05G16260, OGLUM05G16280, OGLUM05G16320, OGLUM05G16430, OGLUM05G16530, OGLUM05G16560, OGLUM05G16790,
OGLUM05G16920, OGLUM05G16930, OGLUM05G17030, OGLUM05G17090, OGLUM05G17110, OGLUM05G17290, OGLUM05G17320, OGLUM05G17370, OGLUM05G17540, OGLUM05G17550, OGLUM05G17680, OGLUM05G17750, OGLUM05G17830, OGLUM05G17930, OGLUM05G17980, OGLUM05G18010, OGLUM05G18020, OGLUM05G18090, OGLUM05G18310, OGLUM05G18470, OGLUM05G18490, OGLUM05G18500, OGLUM05G18680, OGLUM05G19060, OGLUM05G19590,
OGLUM05G19660, OGLUM05G19720, OGLUM05G19760, OGLUM05G19770, OGLUM05G19800, OGLUM05G19820, OGLUM05G19890, OGLUM05G19910, OGLUM05G19930, OGLUM05G20190, OGLUM05G20300, OGLUM05G20340, OGLUM05G20420, OGLUM05G20560, OGLUM05G20570, OGLUM05G20600, OGLUM05G20620, OGLUM05G20760, OGLUM05G20780, OGLUM05G20790, OGLUM05G20830, OGLUM05G20910, OGLUM05G20990, OGLUM05G21040, OGLUM05G21350,
OGLUM05G21360, OGLUM05G21460, OGLUM05G21670, OGLUM05G21680, OGLUM05G21710, OGLUM05G21820, OGLUM05G21840, OGLUM05G22290, OGLUM05G22410, OGLUM05G22450, OGLUM05G22530, OGLUM05G22570, OGLUM05G22730, OGLUM05G22840, OGLUM05G22870, OGLUM05G22980, OGLUM05G23000, OGLUM05G23010, OGLUM05G23080, OGLUM05G23110, OGLUM05G23130, OGLUM05G23190, OGLUM05G23270, OGLUM05G23360, OGLUM05G23410,
OGLUM05G23510, OGLUM05G24130, OGLUM05G24200, OGLUM05G24290, OGLUM05G24330, OGLUM05G24340, OGLUM05G24530, OGLUM05G24550, OGLUM05G24810, OGLUM05G24950, OGLUM05G25100, OGLUM05G25140, OGLUM05G25350, OGLUM05G25540, OGLUM05G25740, OGLUM05G25930, OGLUM05G25980, OGLUM05G26080, OGLUM05G26310, OGLUM05G26510, OGLUM05G26630, OGLUM05G26700, OGLUM05G26780, OGLUM05G26820, OGLUM05G26880,
OGLUM05G26950, OGLUM05G26980, OGLUM05G27070, OGLUM05G27450, OGLUM05G27590, OGLUM05G27740, OGLUM05G27760, OGLUM05G27790, OGLUM05G27830, OGLUM05G27840, OGLUM05G27850, OGLUM05G28100, OGLUM05G28140, OGLUM05G28170, OGLUM05G28260, OGLUM05G28610, OGLUM05G28800, OGLUM05G28860, OGLUM05G28980, OGLUM05G29340, OGLUM05G29370, OGLUM05G29630, OGLUM05G29680, OGLUM06G00320, OGLUM06G00710,
OGLUM06G00870, OGLUM06G00940, OGLUM06G00960, OGLUM06G01020, OGLUM06G01300, OGLUM06G01720, OGLUM06G01800, OGLUM06G01810, OGLUM06G01830, OGLUM06G01890, OGLUM06G02050, OGLUM06G02100, OGLUM06G02360, OGLUM06G02390, OGLUM06G02400, OGLUM06G02410, OGLUM06G02420, OGLUM06G02430, OGLUM06G02480, OGLUM06G02820, OGLUM06G02930, OGLUM06G03070, OGLUM06G03280, OGLUM06G03380, OGLUM06G03440,
OGLUM06G03510, OGLUM06G03620, OGLUM06G03720, OGLUM06G03790, OGLUM06G04190, OGLUM06G04230, OGLUM06G04340, OGLUM06G04620, OGLUM06G04710, OGLUM06G04870, OGLUM06G04970, OGLUM06G05090, OGLUM06G05100, OGLUM06G05380, OGLUM06G05450, OGLUM06G05670, OGLUM06G05810, OGLUM06G05840, OGLUM06G06040, OGLUM06G06210, OGLUM06G06660, OGLUM06G06740, OGLUM06G06940, OGLUM06G06980, OGLUM06G07020,
OGLUM06G07040, OGLUM06G07180, OGLUM06G07240, OGLUM06G07260, OGLUM06G07310, OGLUM06G07360, OGLUM06G07370, OGLUM06G07450, OGLUM06G07560, OGLUM06G07610, OGLUM06G07660, OGLUM06G07820, OGLUM06G07850, OGLUM06G07860, OGLUM06G08020, OGLUM06G08050, OGLUM06G08090, OGLUM06G08240, OGLUM06G08410, OGLUM06G08490, OGLUM06G08770, OGLUM06G08790, OGLUM06G08830, OGLUM06G08930, OGLUM06G09000,
OGLUM06G09040, OGLUM06G09050, OGLUM06G09320, OGLUM06G09350, OGLUM06G09770, OGLUM06G09820, OGLUM06G09950, OGLUM06G09980, OGLUM06G10070, OGLUM06G10140, OGLUM06G10270, OGLUM06G10290, OGLUM06G10310, OGLUM06G10350, OGLUM06G10560, OGLUM06G10580, OGLUM06G10610, OGLUM06G10680, OGLUM06G10910, OGLUM06G10920, OGLUM06G10930, OGLUM06G11250, OGLUM06G11450, OGLUM06G11690, OGLUM06G11770,
OGLUM06G11810, OGLUM06G11920, OGLUM06G12050, OGLUM06G12190, OGLUM06G12240, OGLUM06G12560, OGLUM06G12650, OGLUM06G13980, OGLUM06G14290, OGLUM06G14560, OGLUM06G14570, OGLUM06G14870, OGLUM06G14890, OGLUM06G14900, OGLUM06G15000, OGLUM06G15160, OGLUM06G15220, OGLUM06G15340, OGLUM06G15550, OGLUM06G15610, OGLUM06G15730, OGLUM06G15760, OGLUM06G16050, OGLUM06G16150, OGLUM06G16420,
OGLUM06G16500, OGLUM06G16740, OGLUM06G17040, OGLUM06G17290, OGLUM06G17350, OGLUM06G17490, OGLUM06G17550, OGLUM06G17640, OGLUM06G17940, OGLUM06G18210, OGLUM06G18400, OGLUM06G18420, OGLUM06G18430, OGLUM06G18500, OGLUM06G18620, OGLUM06G18940, OGLUM06G19030, OGLUM06G19050, OGLUM06G19120, OGLUM06G19210, OGLUM06G19410, OGLUM06G19650, OGLUM06G19680, OGLUM06G19770, OGLUM06G19780,
OGLUM06G19860, OGLUM06G19880, OGLUM06G20300, OGLUM06G20350, OGLUM06G20380, OGLUM06G20390, OGLUM06G20420, OGLUM06G20450, OGLUM06G20460, OGLUM06G20490, OGLUM06G20710, OGLUM06G20790, OGLUM06G20800, OGLUM06G20810, OGLUM06G20910, OGLUM06G20940, OGLUM06G20970, OGLUM06G21100, OGLUM06G21200, OGLUM06G21260, OGLUM06G21270, OGLUM06G21570, OGLUM06G21810, OGLUM06G22130, OGLUM06G22140,
OGLUM06G22240, OGLUM06G22390, OGLUM06G22440, OGLUM06G22450, OGLUM06G22640, OGLUM06G22660, OGLUM06G23060, OGLUM06G23070, OGLUM06G23190, OGLUM06G23370, OGLUM06G23400, OGLUM06G23410, OGLUM06G23580, OGLUM06G23730, OGLUM06G23990, OGLUM06G24100, OGLUM06G24110, OGLUM06G24160, OGLUM06G24460, OGLUM06G24590, OGLUM06G24670, OGLUM06G24750, OGLUM06G24770, OGLUM06G24800, OGLUM06G24950,
OGLUM06G25270, OGLUM06G25420, OGLUM06G25800, OGLUM06G26220, OGLUM06G26350, OGLUM06G26710, OGLUM06G26780, OGLUM06G26930, OGLUM06G27070, OGLUM06G27210, OGLUM06G27270, OGLUM06G27350, OGLUM06G27380, OGLUM06G27400, OGLUM06G27420, OGLUM06G27760, OGLUM06G27840, OGLUM06G27910, OGLUM06G27940, OGLUM06G27960, OGLUM06G28320, OGLUM06G28600, OGLUM06G28680, OGLUM06G28730, OGLUM06G28960,
OGLUM06G28980, OGLUM06G29450, OGLUM06G29530, OGLUM06G29540, OGLUM06G29580, OGLUM06G29770, OGLUM07G00040, OGLUM07G00140, OGLUM07G00150, OGLUM07G00230, OGLUM07G00380, OGLUM07G00620, OGLUM07G00660, OGLUM07G00720, OGLUM07G00980, OGLUM07G01110, OGLUM07G01290, OGLUM07G01360, OGLUM07G01370, OGLUM07G01560, OGLUM07G01580, OGLUM07G01700, OGLUM07G01770, OGLUM07G02100, OGLUM07G02270,
OGLUM07G02440, OGLUM07G02470, OGLUM07G02520, OGLUM07G02550, OGLUM07G02680, OGLUM07G02700, OGLUM07G02830, OGLUM07G03000, OGLUM07G03130, OGLUM07G03170, OGLUM07G03500, OGLUM07G03730, OGLUM07G03890, OGLUM07G03900, OGLUM07G04030, OGLUM07G04040, OGLUM07G04060, OGLUM07G04150, OGLUM07G04180, OGLUM07G04300, OGLUM07G04350, OGLUM07G04430, OGLUM07G04440, OGLUM07G04450, OGLUM07G04750,
OGLUM07G04760, OGLUM07G04810, OGLUM07G04980, OGLUM07G04990, OGLUM07G05250, OGLUM07G05260, OGLUM07G05410, OGLUM07G05480, OGLUM07G05510, OGLUM07G05590, OGLUM07G05810, OGLUM07G05950, OGLUM07G06080, OGLUM07G06130, OGLUM07G06260, OGLUM07G06540, OGLUM07G06590, OGLUM07G06710, OGLUM07G07230, OGLUM07G07290, OGLUM07G07300, OGLUM07G07490, OGLUM07G07610, OGLUM07G07660, OGLUM07G07740,
OGLUM07G07910, OGLUM07G08090, OGLUM07G08180, OGLUM07G08400, OGLUM07G08500, OGLUM07G08650, OGLUM07G08700, OGLUM07G08780, OGLUM07G09070, OGLUM07G09080, OGLUM07G09090, OGLUM07G09330, OGLUM07G09410, OGLUM07G09560, OGLUM07G09600, OGLUM07G09680, OGLUM07G09860, OGLUM07G10260, OGLUM07G10390, OGLUM07G10650, OGLUM07G10690, OGLUM07G10740, OGLUM07G10850, OGLUM07G10870, OGLUM07G10880,
OGLUM07G10900, OGLUM07G10970, OGLUM07G11250, OGLUM07G11530, OGLUM07G11590, OGLUM07G11690, OGLUM07G11700, OGLUM07G12050, OGLUM07G12170, OGLUM07G12210, OGLUM07G12280, OGLUM07G12320, OGLUM07G12380, OGLUM07G12490, OGLUM07G12530, OGLUM07G12950, OGLUM07G13110, OGLUM07G13190, OGLUM07G13250, OGLUM07G13280, OGLUM07G13370, OGLUM07G13780, OGLUM07G13800, OGLUM07G14240, OGLUM07G14250,
OGLUM07G14300, OGLUM07G14440, OGLUM07G14470, OGLUM07G14550, OGLUM07G14560, OGLUM07G14610, OGLUM07G14760, OGLUM07G15070, OGLUM07G15140, OGLUM07G15160, OGLUM07G15360, OGLUM07G15500, OGLUM07G15840, OGLUM07G15870, OGLUM07G15900, OGLUM07G15950, OGLUM07G15960, OGLUM07G15980, OGLUM07G16730, OGLUM07G16930, OGLUM07G16980, OGLUM07G17210, OGLUM07G17640, OGLUM07G17990, OGLUM07G18080,
OGLUM07G18110, OGLUM07G18120, OGLUM07G18130, OGLUM07G18170, OGLUM07G18220, OGLUM07G18420, OGLUM07G18490, OGLUM07G18590, OGLUM07G18610, OGLUM07G18760, OGLUM07G18810, OGLUM07G18860, OGLUM07G18920, OGLUM07G19270, OGLUM07G19480, OGLUM07G19700, OGLUM07G19910, OGLUM07G20020, OGLUM07G20170, OGLUM07G20230, OGLUM07G20270, OGLUM07G20350, OGLUM07G20370, OGLUM07G20600, OGLUM07G20730,
OGLUM07G20770, OGLUM07G20780, OGLUM07G21050, OGLUM07G21080, OGLUM07G21150, OGLUM07G21220, OGLUM07G21270, OGLUM07G21380, OGLUM07G21410, OGLUM07G21530, OGLUM07G21610, OGLUM07G21650, OGLUM07G21700, OGLUM07G21900, OGLUM07G21910, OGLUM07G22130, OGLUM07G22410, OGLUM07G22440, OGLUM07G22520, OGLUM07G22650, OGLUM07G22710, OGLUM07G22920, OGLUM07G22950, OGLUM07G23280, OGLUM07G23350,
OGLUM07G23400, OGLUM07G23540, OGLUM07G23650, OGLUM07G23710, OGLUM07G23790, OGLUM07G23810, OGLUM07G23820, OGLUM07G24100, OGLUM07G24110, OGLUM07G24120, OGLUM07G24260, OGLUM07G24420, OGLUM07G24570, OGLUM07G25120, OGLUM07G25190, OGLUM07G25220, OGLUM07G25280, OGLUM07G25330, OGLUM07G25540, OGLUM07G25570, OGLUM07G25630, OGLUM07G25860, OGLUM07G26330, OGLUM07G26400, OGLUM07G26570,
OGLUM07G26920, OGLUM07G26970, OGLUM07G27090, OGLUM07G27260, OGLUM08G00300, OGLUM08G00570, OGLUM08G00620, OGLUM08G00880, OGLUM08G00920, OGLUM08G01030, OGLUM08G01140, OGLUM08G01380, OGLUM08G01400, OGLUM08G01420, OGLUM08G01520, OGLUM08G01530, OGLUM08G01590, OGLUM08G01710, OGLUM08G01720, OGLUM08G01740, OGLUM08G01810, OGLUM08G01820, OGLUM08G01860, OGLUM08G01890, OGLUM08G02010,
OGLUM08G02150, OGLUM08G02200, OGLUM08G02210, OGLUM08G02330, OGLUM08G02420, OGLUM08G02540, OGLUM08G02740, OGLUM08G02750, OGLUM08G03010, OGLUM08G03140, OGLUM08G03210, OGLUM08G03280, OGLUM08G03290, OGLUM08G03320, OGLUM08G03370, OGLUM08G03520, OGLUM08G03800, OGLUM08G03880, OGLUM08G03900, OGLUM08G04110, OGLUM08G04190, OGLUM08G04310, OGLUM08G04630, OGLUM08G05030, OGLUM08G05090,
OGLUM08G05130, OGLUM08G05600, OGLUM08G05610, OGLUM08G05700, OGLUM08G05840, OGLUM08G05980, OGLUM08G06070, OGLUM08G06510, OGLUM08G06540, OGLUM08G06550, OGLUM08G06600, OGLUM08G06680, OGLUM08G06720, OGLUM08G06730, OGLUM08G06860, OGLUM08G06990, OGLUM08G07000, OGLUM08G07020, OGLUM08G07330, OGLUM08G07440, OGLUM08G07790, OGLUM08G07810, OGLUM08G07820, OGLUM08G07850, OGLUM08G07920,
OGLUM08G08030, OGLUM08G08110, OGLUM08G08140, OGLUM08G08160, OGLUM08G08170, OGLUM08G08200, OGLUM08G08490, OGLUM08G08580, OGLUM08G08650, OGLUM08G08800, OGLUM08G09070, OGLUM08G09170, OGLUM08G09200, OGLUM08G09230, OGLUM08G09370, OGLUM08G09450, OGLUM08G09600, OGLUM08G09690, OGLUM08G09830, OGLUM08G09840, OGLUM08G09850, OGLUM08G09870, OGLUM08G09910, OGLUM08G10070, OGLUM08G10190,
OGLUM08G10210, OGLUM08G10320, OGLUM08G10490, OGLUM08G10700, OGLUM08G10950, OGLUM08G10960, OGLUM08G11160, OGLUM08G11440, OGLUM08G11470, OGLUM08G11560, OGLUM08G11640, OGLUM08G11660, OGLUM08G11860, OGLUM08G12110, OGLUM08G12150, OGLUM08G12220, OGLUM08G12250, OGLUM08G12260, OGLUM08G12290, OGLUM08G12300, OGLUM08G12330, OGLUM08G12580, OGLUM08G13000, OGLUM08G13040, OGLUM08G13200,
OGLUM08G13280, OGLUM08G13580, OGLUM08G13660, OGLUM08G13950, OGLUM08G14020, OGLUM08G14070, OGLUM08G14090, OGLUM08G14100, OGLUM08G14180, OGLUM08G14240, OGLUM08G14250, OGLUM08G14480, OGLUM08G14540, OGLUM08G15060, OGLUM08G15100, OGLUM08G15310, OGLUM08G15330, OGLUM08G15360, OGLUM08G15430, OGLUM08G15620, OGLUM08G15700, OGLUM08G15870, OGLUM08G16010, OGLUM08G16020, OGLUM08G16040,
OGLUM08G16080, OGLUM08G16140, OGLUM08G16320, OGLUM08G16330, OGLUM08G16690, OGLUM08G16740, OGLUM08G16810, OGLUM08G17080, OGLUM08G17150, OGLUM08G17330, OGLUM08G17590, OGLUM08G18010, OGLUM08G18110, OGLUM08G18230, OGLUM08G18300, OGLUM08G18520, OGLUM08G18530, OGLUM08G18580, OGLUM08G18660, OGLUM08G18700, OGLUM08G18730, OGLUM08G19060, OGLUM08G19110, OGLUM08G19180, OGLUM08G19190,
OGLUM08G19220, OGLUM08G19280, OGLUM08G19290, OGLUM08G19520, OGLUM08G19540, OGLUM08G19590, OGLUM08G19630, OGLUM08G19640, OGLUM08G19720, OGLUM08G19770, OGLUM08G19840, OGLUM08G19860, OGLUM08G20170, OGLUM08G20500, OGLUM08G20530, OGLUM08G20640, OGLUM08G20690, OGLUM08G20820, OGLUM08G20950, OGLUM08G21080, OGLUM08G21130, OGLUM08G21140, OGLUM08G21380, OGLUM08G21400, OGLUM08G21720,
OGLUM08G21770, OGLUM08G21840, OGLUM08G21960, OGLUM08G22080, OGLUM08G22090, OGLUM08G22320, OGLUM08G22330, OGLUM08G22350, OGLUM08G22370, OGLUM08G22460, OGLUM08G22480, OGLUM08G22770, OGLUM08G22850, OGLUM08G22920, OGLUM08G23040, OGLUM08G23120, OGLUM08G23250, OGLUM08G23260, OGLUM08G23470, OGLUM08G23480, OGLUM08G23680, OGLUM08G23730, OGLUM08G23790, OGLUM08G23810, OGLUM08G23850,
OGLUM08G23940, OGLUM08G23960, OGLUM08G24050, OGLUM08G24170, OGLUM08G24180, OGLUM08G24620, OGLUM08G24640, OGLUM08G24760, OGLUM08G25300, OGLUM08G25470, OGLUM08G25480, OGLUM09G00080, OGLUM09G00170, OGLUM09G00240, OGLUM09G00250, OGLUM09G00460, OGLUM09G00510, OGLUM09G00520, OGLUM09G00650, OGLUM09G00750, OGLUM09G00820, OGLUM09G00860, OGLUM09G00930, OGLUM09G01310, OGLUM09G01330,
OGLUM09G01620, OGLUM09G01790, OGLUM09G02060, OGLUM09G02080, OGLUM09G02140, OGLUM09G02230, OGLUM09G02530, OGLUM09G02550, OGLUM09G02690, OGLUM09G02700, OGLUM09G02760, OGLUM09G03360, OGLUM09G03370, OGLUM09G03500, OGLUM09G03580, OGLUM09G03730, OGLUM09G03750, OGLUM09G04180, OGLUM09G04300, OGLUM09G04330, OGLUM09G04560, OGLUM09G04710, OGLUM09G04990, OGLUM09G05010, OGLUM09G05080,
OGLUM09G05160, OGLUM09G05450, OGLUM09G05560, OGLUM09G05660, OGLUM09G05720, OGLUM09G05780, OGLUM09G06210, OGLUM09G06230, OGLUM09G06310, OGLUM09G06690, OGLUM09G07230, OGLUM09G07640, OGLUM09G07690, OGLUM09G07730, OGLUM09G07820, OGLUM09G07830, OGLUM09G07880, OGLUM09G08170, OGLUM09G08360, OGLUM09G08690, OGLUM09G08910, OGLUM09G08950, OGLUM09G09460, OGLUM09G09630, OGLUM09G09640,
OGLUM09G09870, OGLUM09G09910, OGLUM09G09930, OGLUM09G09940, OGLUM09G09960, OGLUM09G10150, OGLUM09G10230, OGLUM09G10270, OGLUM09G10600, OGLUM09G10690, OGLUM09G10710, OGLUM09G10820, OGLUM09G11040, OGLUM09G11110, OGLUM09G11180, OGLUM09G11200, OGLUM09G11350, OGLUM09G11470, OGLUM09G11800, OGLUM09G11900, OGLUM09G11970, OGLUM09G12050, OGLUM09G12150, OGLUM09G12280, OGLUM09G12330,
OGLUM09G12370, OGLUM09G12390, OGLUM09G12450, OGLUM09G12670, OGLUM09G13010, OGLUM09G13130, OGLUM09G13670, OGLUM09G13720, OGLUM09G13840, OGLUM09G13860, OGLUM09G13900, OGLUM09G13980, OGLUM09G14060, OGLUM09G14120, OGLUM09G14170, OGLUM09G14240, OGLUM09G14370, OGLUM09G14430, OGLUM09G14500, OGLUM09G14560, OGLUM09G14680, OGLUM09G14770, OGLUM09G14870, OGLUM09G14920, OGLUM09G14980,
OGLUM09G15080, OGLUM09G15460, OGLUM09G15650, OGLUM09G15810, OGLUM09G16040, OGLUM09G16110, OGLUM09G16140, OGLUM09G16370, OGLUM09G16560, OGLUM09G16740, OGLUM09G16780, OGLUM09G16790, OGLUM09G16800, OGLUM09G16890, OGLUM09G16900, OGLUM09G16910, OGLUM09G16930, OGLUM09G17250, OGLUM09G17280, OGLUM09G17360, OGLUM09G17450, OGLUM09G17520, OGLUM09G17610, OGLUM09G17700, OGLUM09G17730,
OGLUM09G17750, OGLUM09G17810, OGLUM09G17850, OGLUM09G17930, OGLUM09G18030, OGLUM09G18120, OGLUM09G18390, OGLUM09G18400, OGLUM09G18480, OGLUM09G18520, OGLUM09G18580, OGLUM09G18590, OGLUM09G18650, OGLUM09G18760, OGLUM09G19080, OGLUM09G19130, OGLUM09G19330, OGLUM09G19410, OGLUM09G19720, OGLUM09G19880, OGLUM09G19960, OGLUM09G20570, OGLUM09G20710, OGLUM09G20830, OGLUM09G21080,
OGLUM09G21150, OGLUM10G00010, OGLUM10G00130, OGLUM10G00400, OGLUM10G00640, OGLUM10G00660, OGLUM10G00730, OGLUM10G00810, OGLUM10G00820, OGLUM10G00930, OGLUM10G01060, OGLUM10G01080, OGLUM10G01160, OGLUM10G01480, OGLUM10G01500, OGLUM10G01510, OGLUM10G02060, OGLUM10G02090, OGLUM10G02150, OGLUM10G02190, OGLUM10G02230, OGLUM10G02250, OGLUM10G02350, OGLUM10G02670, OGLUM10G02870,
OGLUM10G02960, OGLUM10G03040, OGLUM10G03180, OGLUM10G03730, OGLUM10G03880, OGLUM10G04490, OGLUM10G05640, OGLUM10G06050, OGLUM10G06210, OGLUM10G06270, OGLUM10G06280, OGLUM10G06290, OGLUM10G06300, OGLUM10G06470, OGLUM10G06580, OGLUM10G06730, OGLUM10G06940, OGLUM10G07110, OGLUM10G07300, OGLUM10G07490, OGLUM10G07590, OGLUM10G07660, OGLUM10G07790, OGLUM10G07870, OGLUM10G07880,
OGLUM10G08450, OGLUM10G08610, OGLUM10G08620, OGLUM10G08900, OGLUM10G09000, OGLUM10G09190, OGLUM10G09200, OGLUM10G09210, OGLUM10G09440, OGLUM10G09510, OGLUM10G09600, OGLUM10G09630, OGLUM10G09640, OGLUM10G09650, OGLUM10G09670, OGLUM10G09800, OGLUM10G10160, OGLUM10G10660, OGLUM10G10830, OGLUM10G10880, OGLUM10G10970, OGLUM10G11070, OGLUM10G11090, OGLUM10G11330, OGLUM10G11390,
OGLUM10G11430, OGLUM10G11870, OGLUM10G12030, OGLUM10G12250, OGLUM10G12650, OGLUM10G12730, OGLUM10G13090, OGLUM10G13150, OGLUM10G13160, OGLUM10G13200, OGLUM10G13220, OGLUM10G13310, OGLUM10G13530, OGLUM10G13540, OGLUM10G13600, OGLUM10G13680, OGLUM10G13890, OGLUM10G14050, OGLUM10G14060, OGLUM10G14130, OGLUM10G14150, OGLUM10G14180, OGLUM10G14290, OGLUM10G14300, OGLUM10G14350,
OGLUM10G14380, OGLUM10G14560, OGLUM10G14710, OGLUM10G14740, OGLUM10G14880, OGLUM10G15230, OGLUM10G15310, OGLUM10G15340, OGLUM10G15400, OGLUM10G15430, OGLUM10G15520, OGLUM10G15670, OGLUM10G15870, OGLUM10G15960, OGLUM10G16020, OGLUM10G16250, OGLUM10G16350, OGLUM10G16950, OGLUM10G17480, OGLUM10G17540, OGLUM10G17650, OGLUM10G17760, OGLUM10G17920, OGLUM10G18120, OGLUM10G18160,
OGLUM10G18170, OGLUM10G18220, OGLUM10G18310, OGLUM10G18370, OGLUM10G18510, OGLUM10G18520, OGLUM10G18540, OGLUM10G18550, OGLUM10G18610, OGLUM10G18620, OGLUM10G18660, OGLUM10G18670, OGLUM10G18730, OGLUM10G18740, OGLUM10G18770, OGLUM10G18890, OGLUM10G18970, OGLUM10G19100, OGLUM10G19340, OGLUM10G19360, OGLUM10G19400, OGLUM10G19420, OGLUM10G19460, OGLUM11G00170, OGLUM11G00400,
OGLUM11G00490, OGLUM11G00500, OGLUM11G00570, OGLUM11G00680, OGLUM11G00760, OGLUM11G00920, OGLUM11G01080, OGLUM11G01200, OGLUM11G01270, OGLUM11G01650, OGLUM11G02070, OGLUM11G02330, OGLUM11G02430, OGLUM11G02550, OGLUM11G02630, OGLUM11G02800, OGLUM11G03330, OGLUM11G03390, OGLUM11G03470, OGLUM11G03540, OGLUM11G03630, OGLUM11G03690, OGLUM11G03790, OGLUM11G03860, OGLUM11G03980,
OGLUM11G04170, OGLUM11G04210, OGLUM11G04500, OGLUM11G04520, OGLUM11G04530, OGLUM11G04760, OGLUM11G04800, OGLUM11G05010, OGLUM11G05140, OGLUM11G05150, OGLUM11G05260, OGLUM11G05400, OGLUM11G05490, OGLUM11G05570, OGLUM11G06090, OGLUM11G06400, OGLUM11G06500, OGLUM11G06520, OGLUM11G06670, OGLUM11G06980, OGLUM11G07180, OGLUM11G07340, OGLUM11G07430, OGLUM11G07480, OGLUM11G07770,
OGLUM11G07910, OGLUM11G07920, OGLUM11G07930, OGLUM11G07970, OGLUM11G08080, OGLUM11G08180, OGLUM11G08310, OGLUM11G08330, OGLUM11G08340, OGLUM11G08760, OGLUM11G09400, OGLUM11G09520, OGLUM11G09590, OGLUM11G09710, OGLUM11G10170, OGLUM11G10180, OGLUM11G10420, OGLUM11G10480, OGLUM11G10510, OGLUM11G10750, OGLUM11G10870, OGLUM11G11010, OGLUM11G11260, OGLUM11G11340, OGLUM11G11450,
OGLUM11G11520, OGLUM11G11910, OGLUM11G12010, OGLUM11G12060, OGLUM11G12110, OGLUM11G12130, OGLUM11G12180, OGLUM11G12200, OGLUM11G12430, OGLUM11G12650, OGLUM11G12670, OGLUM11G12700, OGLUM11G13060, OGLUM11G13150, OGLUM11G13240, OGLUM11G13390, OGLUM11G13420, OGLUM11G13470, OGLUM11G13830, OGLUM11G13850, OGLUM11G13860, OGLUM11G13910, OGLUM11G14140, OGLUM11G14160, OGLUM11G14330,
OGLUM11G14500, OGLUM11G14840, OGLUM11G14900, OGLUM11G14910, OGLUM11G15040, OGLUM11G15200, OGLUM11G15250, OGLUM11G15390, OGLUM11G15480, OGLUM11G15630, OGLUM11G15650, OGLUM11G15740, OGLUM11G15750, OGLUM11G15820, OGLUM11G15830, OGLUM11G15840, OGLUM11G15920, OGLUM11G15960, OGLUM11G15970, OGLUM11G16040, OGLUM11G16050, OGLUM11G16090, OGLUM11G16100, OGLUM11G16120, OGLUM11G16190,
OGLUM11G16320, OGLUM11G16330, OGLUM11G16370, OGLUM11G16640, OGLUM11G16900, OGLUM11G16930, OGLUM11G17050, OGLUM11G17330, OGLUM11G17460, OGLUM11G17480, OGLUM11G17690, OGLUM11G17740, OGLUM11G17790, OGLUM11G17820, OGLUM11G18050, OGLUM11G18080, OGLUM11G18140, OGLUM11G18200, OGLUM11G18230, OGLUM11G18240, OGLUM11G18350, OGLUM11G18410, OGLUM11G18640, OGLUM11G19220, OGLUM11G19230,
OGLUM11G19240, OGLUM11G19260, OGLUM11G19570, OGLUM11G19850, OGLUM11G19870, OGLUM11G19940, OGLUM11G20140, OGLUM11G20410, OGLUM11G20460, OGLUM11G21060, OGLUM11G21250, OGLUM11G21440, OGLUM11G21490, OGLUM11G21860, OGLUM11G21990, OGLUM11G22040, OGLUM11G22140, OGLUM11G22170, OGLUM11G22310, OGLUM11G22760, OGLUM11G22820, OGLUM11G23030, OGLUM12G00060, OGLUM12G00070, OGLUM12G00120,
OGLUM12G00440, OGLUM12G00720, OGLUM12G01410, OGLUM12G01430, OGLUM12G01440, OGLUM12G01710, OGLUM12G02100, OGLUM12G02220, OGLUM12G02500, OGLUM12G02710, OGLUM12G02870, OGLUM12G03150, OGLUM12G03370, OGLUM12G03430, OGLUM12G03670, OGLUM12G03770, OGLUM12G03960, OGLUM12G04120, OGLUM12G04250, OGLUM12G04410, OGLUM12G04450, OGLUM12G04460, OGLUM12G04500, OGLUM12G04530, OGLUM12G04650,
OGLUM12G04850, OGLUM12G04940, OGLUM12G04950, OGLUM12G05010, OGLUM12G05290, OGLUM12G05340, OGLUM12G05550, OGLUM12G05760, OGLUM12G05820, OGLUM12G05830, OGLUM12G05960, OGLUM12G05980, OGLUM12G05990, OGLUM12G06020, OGLUM12G06100, OGLUM12G06340, OGLUM12G06390, OGLUM12G06710, OGLUM12G06720, OGLUM12G06950, OGLUM12G06960, OGLUM12G07420, OGLUM12G07590, OGLUM12G07650, OGLUM12G07720,
OGLUM12G07730, OGLUM12G07770, OGLUM12G07860, OGLUM12G08040, OGLUM12G08060, OGLUM12G08180, OGLUM12G08320, OGLUM12G08860, OGLUM12G09000, OGLUM12G09370, OGLUM12G09810, OGLUM12G09850, OGLUM12G10020, OGLUM12G10050, OGLUM12G10380, OGLUM12G10770, OGLUM12G10820, OGLUM12G11010, OGLUM12G11100, OGLUM12G11210, OGLUM12G11470, OGLUM12G11650, OGLUM12G11900, OGLUM12G11990, OGLUM12G12060,
OGLUM12G12070, OGLUM12G12340, OGLUM12G12530, OGLUM12G12650, OGLUM12G12670, OGLUM12G12830, OGLUM12G13250, OGLUM12G13290, OGLUM12G13410, OGLUM12G13420, OGLUM12G13520, OGLUM12G13580, OGLUM12G13640, OGLUM12G14330, OGLUM12G14360, OGLUM12G14410, OGLUM12G14420, OGLUM12G14680, OGLUM12G14870, OGLUM12G14910, OGLUM12G14920, OGLUM12G15090, OGLUM12G15130, OGLUM12G15350, OGLUM12G15760,
OGLUM12G15790, OGLUM12G15800, OGLUM12G15900, OGLUM12G15910, OGLUM12G16060, OGLUM12G16070, OGLUM12G16150, OGLUM12G16260, OGLUM12G16300, OGLUM12G16390, OGLUM12G16400, OGLUM12G16570, OGLUM12G16900, OGLUM12G17540, OGLUM12G17660, OGLUM12G17730, OGLUM12G17810, OGLUM12G18040, OGLUM12G18090, OGLUM12G18100, OGLUM12G18160, OGLUM12G18170, OGLUM12G18180, OGLUM12G18550, OGLUM12G18640,
OGLUM12G18710, OGLUM12G18730, OGLUM12G18740, OGLUM12G18870, OGLUM12G18980, OGLUM12G19140, OGLUM12G19170, OGLUM12G19290, OGLUM12G19300, OGLUM12G19350, OGLUM12G19450, OGLUM12G19460, OGLUM12G19490, OGLUM12G19560, OGLUM12G19570, OGLUM12G19580, OGLUM12G19590, OGLUM12G19640, OGLUM12G19670, OGLUM12G19850, OGLUM12G19890, OGLUM12G20080, OGLUM12G20190, OGLUM12G20260, OGLUM12G20270,
OGLUM12G20330, OGLUM12G20340, OGLUM12G20350, OGLUM12G20360, OGLUM12G20480, OGLUM12G20610, OGLUM12G20810, OGLUM12G20820, OGLUM12G20830, OGLUM12G20860, OGLUM12G20890, OGLUM12G20900, OGLUM12G20930, OGLUM12G21010, OGLUM12G21090, OGLUM12G21110, OGLUM12G21600, OGLUM12G21610, OGLUM12G21680, OGLUM12G21700, OGLUM12G21770

Regulon: OGLUM01G49640 targets
